# Valine, leucine and isoleucine degradation - Capnocytophaga leadbetteri
KEGG pathway clk00280
Organism: Capnocytophaga leadbetteri (Prokaryotes > Bacteria > Bacteroidota > Capnocytophaga)
Projected from a reference pathway through KEGG orthologs, so not all of it need apply to this organism.
Class: Metabolism > Amino acid metabolism

## Reactions
L-Leucine <=> 4-Methyl-2-oxopentanoate. L-Leucine + 2-Oxoglutarate <=> 4-Methyl-2-oxopentanoate + L-Glutamate (R01090, EC 2.6.1.42). Catalysed by branched-chain amino acid aminotransferase: CGC53_09070.
Enzyme N6-(dihydrolipoyl)lysine => Enzyme N6-(lipoyl)lysine. Enzyme N6-(dihydrolipoyl)lysine + NAD+ <=> Enzyme N6-(lipoyl)lysine + NADH + H+ (R07618, EC 1.8.1.4). Catalysed by dihydrolipoyl dehydrogenase: lpdA (CGC53_01995), lpdA (CGC53_10930).
3-Methylcrotonyl-CoA => 3-Methylglutaconyl-CoA. ATP + 3-Methylcrotonyl-CoA + HCO3- <=> ADP + Orthophosphate + 3-Methylglutaconyl-CoA (R04138, EC 6.4.1.4). Catalysed by 3-methylcrotonyl-CoA carboxylase beta subunit: CGC53_08585.
(R)-Methylmalonyl-CoA <=> Succinyl-CoA (R00833, EC 5.4.99.2). Catalysed by methylmalonyl-CoA mutase: CGC53_10850.
L-Valine <=> 3-Methyl-2-oxobutanoic acid. L-Valine + 2-Oxoglutarate <=> 3-Methyl-2-oxobutanoic acid + L-Glutamate (R01214, EC 2.6.1.42). Catalysed by branched-chain amino acid aminotransferase: CGC53_09070.
L-Isoleucine <=> (S)-3-Methyl-2-oxopentanoic acid. L-Isoleucine + 2-Oxoglutarate <=> (S)-3-Methyl-2-oxopentanoic acid + L-Glutamate (R02199, EC 2.6.1.42). Catalysed by branched-chain amino acid aminotransferase: CGC53_09070.
